Organism: Thelazia callipaeda. Proteins placed by automatic annotation (unreviewed entries).

Member: cholesterol 7-desaturase (EC 1.14.19.21). Genes: TCLT_LOCUS7110 (A0A0N5D2K7)
  cholesterol + NADPH + O2 + H(+) = 7-dehydrocholesterol + NADP(+) + 2 H2O [RHEA:45024]
  cholesterol + NADH + O2 + H(+) = 7-dehydrocholesterol + NAD(+) + 2 H2O [RHEA:51644]

Pathway: dafachronic acid biosynthesis (steroid hormone biosynthesis) in Thelazia callipaeda.
